CTP biosynthesis via de novo pathway in Legionella norrlandica

Class: Pyrimidine metabolism. Proteins placed by automatic annotation (unreviewed entries).

Sub-pathway: UDP from UMP (UMPK route)
Step 1 of 1: UMP kinase (EC 2.7.4.22). Genes: pyrH (EP47_06595, A0A0A2SS77)
  UMP + ATP = UDP + ADP [RHEA:24400]

Sub-pathway: CTP from UDP
Step 2 of 2: CTP synthase (glutamine hydrolyzing) (EC 6.3.4.2). Genes: pyrG (EP47_12120, A0A0A2SVS3)
  UTP + L-glutamine + ATP + H2O = CTP + L-glutamate + ADP + phosphate + 2 H(+) [RHEA:26426]
  UTP + NH4(+) + ATP = CTP + ADP + phosphate + 2 H(+) [RHEA:16597]
  L-glutamine + H2O = L-glutamate + NH4(+) [RHEA:15889]
